LPS lipid A biosynthesis in Thalassospira profundimaris

Class: Bacterial outer membrane biogenesis. Proteins placed by automatic annotation (unreviewed entries).

Member: glucosamine-1-phosphate N-acetyltransferase (EC 2.3.1.157); UDP-N-acetylglucosamine diphosphorylase (EC 2.7.7.23). Genes: glmU (TH30_12730, A0A367WVF4), glmU (TH25_03845, A0A367XLP3)
  alpha-D-glucosamine 1-phosphate + acetyl-CoA = N-acetyl-alpha-D-glucosamine 1-phosphate + CoA + H(+) [RHEA:13725]
  N-acetyl-alpha-D-glucosamine 1-phosphate + UTP + H(+) = UDP-N-acetyl-alpha-D-glucosamine + diphosphate [RHEA:13509]
Member: UDP-3-O-(3-hydroxymyristoyl)glucosamine N-acyltransferase (EC 2.3.1.191). Genes: lpxD (TH30_07300, A0A367X0R9), lpxD (TH25_05690, A0A367XHC2)
  a UDP-3-O-[(3R)-3-hydroxyacyl]-alpha-D-glucosamine + a (3R)-hydroxyacyl-[ACP] = a UDP-2-N,3-O-bis[(3R)-3-hydroxyacyl]-alpha-D-glucosamine + holo-[ACP] + H(+) [RHEA:53836]
Member: lipid-A-disaccharide synthase (EC 2.4.1.182). Genes: lpxB (TH30_07320, A0A367X0V0), lpxB (TH25_05710, A0A367XFT0)
  a lipid X + a UDP-2-N,3-O-bis[(3R)-3-hydroxyacyl]-alpha-D-glucosamine = a lipid A disaccharide + UDP + H(+) [RHEA:67828]
